Molybdopterin biosynthesis in Chitinophaga fulva

Class: Cofactor biosynthesis. Proteins placed by automatic annotation (unreviewed entries).

Member: molybdopterin molybdotransferase (EC 2.10.1.1). Genes: HHL17_05675 (A0A848GHZ4)
  adenylyl-molybdopterin + molybdate = Mo-molybdopterin + AMP + H(+) [RHEA:35047]
Member: GTP 3',8-cyclase (EC 4.1.99.22). Genes: moaA (HHL17_05645, A0A848GF26)
  GTP + AH2 + S-adenosyl-L-methionine = (8S)-3',8-cyclo-7,8-dihydroguanosine 5'-triphosphate + 5'-deoxyadenosine + L-methionine + A + H(+) [RHEA:49576]
Member: cyclic pyranopterin monophosphate synthase (EC 4.6.1.17). Genes: moaC (HHL17_05670, A0A848GG21)
  (8S)-3',8-cyclo-7,8-dihydroguanosine 5'-triphosphate = cyclic pyranopterin phosphate + diphosphate [RHEA:49580]
Other members. Genes: moaD (HHL17_05655, A0A848GL68)
